Organism: Arabidopsis thaliana
Source: MapMan bin assignment (Mercator4 X4, Ensembl Plants 39)

Genes assigned to this bin (1):
- ADC2 (arginine decarboxylase 2)

MapMan bin: Polyamine metabolism > putrescine > synthesis > plastidial/nuclear pathway > arginine decarboxylase
Identifier: 8.1.1.1.1
Parent bin: Polyamine metabolism > putrescine > synthesis > plastidial/nuclear pathway
